Organism: Chondrus crispus
Source: MapMan bin assignment (Mercator4 X4, Ensembl Plants 39)

Regulation (1):
- CHC_T00002961001 (hypothetical protein)

Reduction-based (1):
CHC_T00002105001

MapMan bin: Nutrient uptake > copper uptake
Identifier: 25.5
Parent bin: Nutrient uptake
Child terms with annotated genes: Nutrient uptake > copper uptake > regulation (1); Nutrient uptake > copper uptake > reduction-based uptake (1)
